One subsystem of 10093 (GEMsforTrophicLevels), a genome-scale metabolic model of Mus pahari: 38 reactions and 25 genes.

reaction | equation | compartment | EC | gene rule | PMID
HMR_4122 | H2O + 2 NAD+ + UDP-glucose => 3 H+ + 2 NADH + UDP-glucuronate | cytosol | 1.1.1.22 | Ugdh | 9737970, 9850599
HMR_4837 | H2O + trehalose => 2 glucose | extracellular | 3.2.1.28 | Pgghg or Treh | 5125320, 8222277, 8773341, 9427547
HMR_9727 | UDP-glucose => H+ + UDP + glycogen | cytosol | 2.4.1.11 | Gys1 or Ppp1r3c or Ppp1r3b or Gys2 | -
HMR_8568 | H2O + maltodecaose => fructose + maltononaose | cytosol | 3.2.1.1 | LOC110333516 | -
Alpha-Amylase | 2 H2O + maltononaose => 2 fructose + maltoheptaose | cytosol | 3.2.1.1 | LOC110333516 | -
Alpha-Amylase | H2O + maltoheptaose => fructose + maltohexaose | cytosol | 3.2.1.1 | LOC110333516 | -
Alpha-Amylase | H2O + maltohexaose => fructose + maltopentaose | cytosol | 3.2.1.1 | LOC110333516 | -
Alpha-Amylase | H2O + maltopentaose => fructose + maltotetraose | cytosol | 3.2.1.1 | LOC110333516 | -
Alpha-Amylase | H2O + maltotetraose => fructose + maltotriose | cytosol | 3.2.1.1 | LOC110333516 | -
HMR_8591 | H2O + maltotriose => glucose + maltose | cytosol | 3.2.1.20 | Mgam or Ganc | -
Alpha-Amylase | H2O + maltose => 2 fructose | cytosol | 3.2.1.1 | LOC110333516 | -
HMR_8587 | H2O + maltose => 2 glucose | cytosol | 3.2.1.20 | Mgam or Ganc | -
Alpha-Amylase | H2O + maltotriose => fructose + maltose | cytosol | 3.2.1.1 | LOC110333516 | -
HMR_8569 | H2O + maltodecaose => glucose + maltononaose | extracellular | 3.2.1.1 | LOC110333516 | -
Alpha-Amylase | 2 H2O + maltononaose => 2 glucose + maltoheptaose | extracellular | 3.2.1.1 | LOC110333516 | -
Alpha-Amylase | H2O + maltoheptaose => glucose + maltohexaose | extracellular | 3.2.1.1 | LOC110333516 | -
Alpha-Amylase | H2O + maltohexaose => glucose + maltopentaose | extracellular | 3.2.1.1 | LOC110333516 | -
Alpha-Amylase | H2O + maltopentaose => glucose + maltotetraose | extracellular | 3.2.1.1 | LOC110333516 | -
Alpha-Amylase | H2O + maltotetraose => glucose + maltotriose | extracellular | 3.2.1.1 | LOC110333516 | -
HMR_8581 | H2O + maltotriose => glucose + maltose | extracellular | 3.2.1.1 | LOC110333516 | -
HMR_3989 | H2O + maltose => 2 glucose | extracellular | 3.2.1.20 | Gaa or Mgam or Ganc or Capn3 | 1885588, 2141837, 3128290, 6362728, 7358666
HMR_8592 | H2O + maltotriose => glucose + maltose | lysosome | 3.2.1.20 | Gaa | -
HMR_8589 | H2O + maltose => 2 glucose | lysosome | 3.2.1.20 | Gaa | -
HMR_8583 | 8 H2O + starch structure 1 => 8 glucose + starch structure 2 | extracellular | 3.2.1.3 | Mgam | -
HMR_8584 | H2O + starch structure 2 => glucose + maltose | extracellular | 3.2.1.10 | Si | -
Alpha-Amylase, Extracellular (Glygn2 -> Glygn4) | 8 H2O + glycogenin G4G7 => 8 glucose + Glycogen, Structure 4 (Glycogenin-1,6-{2[1,4-Glc], [1,4-Glc]}) | extracellular | 3.2.1.1 | (Slc7a9 and Slc3a1) or Slc3a2 | -
Oligo-1, 6-Glucosidase (Glygn4 -> Glygn5), Extracellular | H2O + Glycogen, Structure 4 (Glycogenin-1,6-{2[1,4-Glc], [1,4-Glc]}) => glucose + Glycogen, Structure 5 (Glycogenin-2[1,4-Glc]) | extracellular | 3.2.1.10 | Si | -
Alpha, Alpha-Trehalase | H2O + trehalose => 2 glucose | cytosol | 3.2.1.28 | Pgghg or Treh | -
UDPglucose Pyrophosphohydrolase | H2O + UDP-glucose => 2 H+ + UMP + glucose-1-phosphate | extracellular | 3.6.1.45 | Enpp1 or Enpp3 | 11579996, 11946484, 12429023, 12846830, 1315502, 2822037, 2848456, 3001038, 4403504, 7532398, 7860751, 8001561
HMR_5395 | glycogenin + 8 UDP-glucose => glycogenin G8 + 8 H+ + 8 UDP | cytosol | 2.4.1.186 | Gyg1 | 12133002, 4475632, 5810070
HMR_5396 | glycogenin G8 + 3 UDP-glucose => glycogenin G11 + 3 H+ + 3 UDP | cytosol | 2.4.1.11 | Gys1 or Gys2 or Gyg1 | 12133002, 4475632, 5810070
HMR_5397 | glycogenin G11 => glycogenin G4G7 | cytosol | 2.4.1.18 | Gbe1 | 12133002, 4475632, 5810070
HMR_5398 | glycogenin G4G7 + 3 Pi => 3 glucose-1-phosphate + glycogenin G4G4 | cytosol | 2.4.1.1 | Pygm or Pygb or Pygl | 12133002, 4475632, 5810070
3-Phospho-D-Glyceroyl-Phosphate:Alpha-D-Glucose-1-Phosphate 6-Phosphotransferase | 1,3-bisphospho-D-glycerate + glucose-1-phosphate => 3-phospho-D-glycerate + glucose-1,6-bisphosphate | cytosol | 2.7.1.106 | Pgm2l1 | -
HMR_5399 | glycogenin G4G4 => glycogenin G7G1 | cytosol | 2.4.1.25 | Agl | 12133002, 4475632, 5810070
HMR_5400 | glycogenin G7G1 + H2O => glucose + glycogenin G7 | cytosol | 3.2.1.33 | Agl | 12133002, 4475632, 5810070
HMR_5401 | glycogenin G7 + 7 Pi => 7 glucose-1-phosphate + glycogenin | cytosol | 2.4.1.1 | Pygm or Pygb or Pygl | 12133002, 4475632, 5810070
Glycogen Debranching Enzyme | glycogenin G4G4 + H2O => glucose + glycogenin G7 | cytosol | 3.2.1.33 | Agl | 1374391

Genes: Gaa, Mgam, Ganc, Capn3, Ugdh, Pgghg, Treh, Gyg1, Gys1, Gys2, Ppp1r3c, Ppp1r3b, Gbe1, Pygm, Pygb, Pygl, Agl, LOC110333516, Si, Pgm2l1, Slc7a9, Slc3a1, Slc3a2, Enpp1, Enpp3

Subsystem: Starch and sucrose metabolism